Flp/Tad pili in Citromicrobium JL477

Genome GCF_001304795.1 (Alphaproteobacteria); 10 of 12 orthologous groups present.

- CpaA, Flp/Tad pilus assembly peptidase CpaA/TadV (COG4960): WG74_RS07365 (WP_010238949.1, 164 aa)
- CpaB, Flp/Tad pilus assembly protein CpaB/RcpC (COG3745): WG74_RS07360 (WP_010238951.1, 353 aa)
- CpaC, Flp/Tad pilus assembly secretin CpaC/RcpA (COG4964): WG74_RS07355 (WP_231679728.1, 524 aa)
- CpaE, Flp/Tad pilus assembly ATPase CpaE/TadZ, contains N-terminal REC/TadZ_N domain (COG4963): WG74_RS07345 (WP_040379002.1, 435 aa)
- CpaF, Flp/Tad pilus assembly ATPase CpaF/TadA (COG4962): WG74_RS08250 (WP_029140524.1, 516 aa), WG74_RS09275 (WP_010238195.1, 346 aa)
- Flp, Flp/Tad pilus pilin protein Flp (COG3847): WG74_RS11420 (WP_010237316.1, 62 aa), WG74_RS11425 (WP_010237314.1, 57 aa), WG74_RS14955 (WP_010234364.1, 82 aa)
- TadB, Flp/Tad pilus assembly platform protein TadB (COG4965): WG74_RS07340 (WP_010238959.1, 323 aa)
- TadC, Flp/Tad pilus assembly platform protein TadC (COG2064): WG74_RS07335 (WP_010238962.1, 342 aa)
- TadD, Flp/Tad pilus assembly pilotin TadD, contains TPR repeats (COG5010): WG74_RS06950 (WP_010235366.1, 456 aa), WG74_RS07660 (WP_231679730.1, 535 aa), WG74_RS13650 (WP_010236645.1, 932 aa)
- TadE, Flp/Tad pilus assembly protein TadE/TadG (TadG includes C-terminal von Willebrand factor A (vWFA) domain) (COG4961): WG74_RS09335 (WP_010238174.1, 257 aa), WG74_RS09340 (WP_010238173.1, 198 aa), WG74_RS09345 (WP_054522902.1, 609 aa)
Not found in this genome: RcpB (COG6008), TadF (COG6007)
